A KEGG organism pathway
Organism: Kocuria palustris (Prokaryotes > Bacteria > Actinomycetota > Kocuria)
Projected from a reference pathway through KEGG orthologs, so not all of it need apply to this organism.

## Reaction sequence 1
Step 1: 5-Phospho-alpha-D-ribose 1-diphosphate <=> 1-(5-Phospho-D-ribosyl)-ATP. 1-(5-Phospho-D-ribosyl)-ATP + Diphosphate <=> ATP + 5-Phospho-alpha-D-ribose 1-diphosphate (R01071, EC 2.4.2.17). Catalysed by ATP phosphoribosyltransferase: KPaMU14_05955.
Step 2: 1-(5-Phospho-D-ribosyl)-ATP => Phosphoribosyl-AMP. 1-(5-Phospho-D-ribosyl)-ATP + H2O <=> Phosphoribosyl-AMP + Diphosphate (R04035, EC 3.6.1.31). Catalysed by phosphoribosyl-ATP pyrophosphohydrolase: hisE (KPaMU14_05950).
Step 3: Phosphoribosyl-AMP => 5-(5-Phospho-D-ribosylaminoformimino)-1-(5-phosphoribosyl)-imidazole-4-carboxamide. Phosphoribosyl-AMP + H2O <=> 5-(5-Phospho-D-ribosylaminoformimino)-1-(5-phosphoribosyl)-imidazole-4-carboxamide (R04037, EC 3.5.4.19). Catalysed by phosphoribosyl-AMP cyclohydrolase: KPaMU14_05965.
Step 4: 5-(5-Phospho-D-ribosylaminoformimino)-1-(5-phosphoribosyl)-imidazole-4-carboxamide <=> N-(5'-Phospho-D-1'-ribulosylformimino)-5-amino-1-(5''-phospho-D-ribosyl)-4-imidazolecarboxamide (R04640, EC 5.3.1.16). Catalysed by phosphoribosyl isomerase A: KPaMU14_07950.
Step 5: N-(5'-Phospho-D-1'-ribulosylformimino)-5-amino-1-(5''-phospho-D-ribosyl)-4-imidazolecarboxamide => D-erythro-1-(Imidazol-4-yl)glycerol 3-phosphate. N-(5'-Phospho-D-1'-ribulosylformimino)-5-amino-1-(5''-phospho-D-ribosyl)-4-imidazolecarboxamide + L-Glutamine <=> D-erythro-1-(Imidazol-4-yl)glycerol 3-phosphate + 1-(5'-Phosphoribosyl)-5-amino-4-imidazolecarboxamide + L-Glutamate (R04558, EC 4.3.2.10). Catalysed by imidazole glycerol-phosphate synthase subunit HisF: KPaMU14_05960; imidazole glycerol-phosphate synthase subunit HisH: KPaMU14_07955.
Step 6: D-erythro-1-(Imidazol-4-yl)glycerol 3-phosphate => 3-(Imidazol-4-yl)-2-oxopropyl phosphate. D-erythro-1-(Imidazol-4-yl)glycerol 3-phosphate <=> 3-(Imidazol-4-yl)-2-oxopropyl phosphate + H2O (R03457, EC 4.2.1.19). Catalysed by imidazoleglycerol-phosphate dehydratase: KPaMU14_07960.
Step 7: 3-(Imidazol-4-yl)-2-oxopropyl phosphate <=> L-Histidinol phosphate. L-Histidinol phosphate + 2-Oxoglutarate <=> 3-(Imidazol-4-yl)-2-oxopropyl phosphate + L-Glutamate (R03243, EC 2.6.1.9). Catalysed by histidinol-phosphate aminotransferase: KPaMU14_07965, KPaMU14_10995.
Step 8: L-Histidinol phosphate => L-Histidinol. L-Histidinol phosphate + H2O <=> L-Histidinol + Orthophosphate (R03013, EC 3.1.3.15). Catalysed by histidinol-phosphatase: KPaMU14_04020.
Step 9: L-Histidinol => L-Histidinal. L-Histidinol + NAD+ <=> L-Histidinal + NADH + H+ (R03012, EC 1.1.1.23). Catalysed by histidinol dehydrogenase: KPaMU14_07180.
Step 10: L-Histidinal => L-Histidine. L-Histidinal + H2O + NAD+ <=> L-Histidine + NADH + H+ (R01163, EC 1.1.1.23). Catalysed by histidinol dehydrogenase: KPaMU14_07180.

## Further reactions
* Imidazole-4-acetaldehyde => Imidazole-4-acetate. Imidazole-4-acetaldehyde + NAD+ + H2O <=> Imidazole-4-acetate + NADH + H+ (R04065, EC 1.2.1.3). Catalysed by aldehyde dehydrogenase (NAD+): KPaMU14_05335, KPaMU14_05395.

Name of this pathway: Histidine metabolism - Kocuria palustris
KEGG pathway kpl00340
Class: Metabolism > Amino acid metabolism

## Modules complete in this genome
* Histidine biosynthesis, PRPP => histidine (M00026)
